Cell cycle organisation > mitosis and meiosis > chromatin condensation > condensin I complex > component CAP-H
Digitaria exilis, MapMan bin assignment (PLAZA 5.0)

Identifier: 13.3.1.2.3
Parent bin: Cell cycle organisation > mitosis and meiosis > chromatin condensation > condensin I complex

Genes assigned to this bin (2):
- Dexi5A01G0016730
- Dexi5B01G0017040
